Lipoprotein biosynthesis (signal peptide cleavage) in Aerococcus agrisoli

Class: Protein modification. Proteins placed by automatic annotation (unreviewed entries).

Other members. Genes: lspA (EF384_09305, A0A3N4G0A0), lspA (EF384_01010, A0A3N4GQ32)
